# Enzyme classification > EC_1 oxidoreductases > EC_1 > 3 oxidoreductase acting on CH-CH group of donor

Organism: Chondrus crispus
Source: MapMan bin assignment (Mercator4 X4, Ensembl Plants 39)

Genes assigned to this bin (12):
- CHC_T00000381001 (hypothetical protein)
- CHC_T00002160001 (hypothetical protein)
- CHC_T00003634001 (hypothetical protein)
- CHC_T00004880001 (hypothetical protein)
- CHC_T00005514001 (hypothetical protein)
- CHC_T00005515001 (hypothetical protein)
- CHC_T00006492001 (hypothetical protein)
- CHC_T00006493001 (hypothetical protein)
- CHC_T00006537001 (hypothetical protein)
- CHC_T00008594001 (trans-2-enoyl-CoA reductase)
- CHC_T00009377001 (NADH:flavin oxidoreductase/NADH oxidase)
- CHC_T00010019001 (NADH:flavin oxidoreductase/NADH oxidase)

Identifier: 50.1.3
Parent bin: Enzyme classification > EC_1 oxidoreductases
